One subsystem of Gut microbiome atlas model msp_0634, a genome-scale metabolic model of unclassified Flavonifractor (metagenomic species pangenome msp_0634): 10 reactions.
The model file names no subsystems; reactions are grouped by the subsystem or pathway that their identifiers have in BiGG, VMH, KEGG or MetaCyc, so a group may be only a fragment of its pathway.

- 2 Pyruvate + H+ -> CO2 + ALCTT in the cytosol. 2-Acetolactate pyruvate-lyase (carboxylating) (EC 2.2.1.6, 4.1.3.18), no gene assigned.
- NADPH + H+ + ALCTT -> NADP + 2,3-Dihydroxy-isovalerate in the cytosol. 2,3-Dihydroxy-3-methylbutanoate:NADP+ oxidoreductase (isomerizing) (EC 1.1.1.86), no gene assigned.
- 2,3-Dihydroxy-isovalerate -> H2O + 3-Methyl-2-oxobutanoate in the cytosol. 2,3-Dihydroxy-3-methylbutanoate hydro-lyase (EC 4.2.1.9), no gene assigned.
- NADPH + H+ + 2-Dehydropantoate -> NADP + Pantoate in the cytosol. (R)-Pantoate:NADP+ 2-oxidoreductase (EC 1.1.1.169), no gene assigned.
- CoA + apo-ACP -> Adenosine 3-5-bisphosphate + ACP in the cytosol. CoA:apo-[acyl-carrier-protein] pantetheinephosphotransferase (EC 2.7.8.7), no gene assigned.
- ATP + PAN -> ADP + 4-phosphopantothenate in the cytosol. ATP:pantothenate 4'-phosphotransferase (EC 2.7.1.33), no gene assigned.
- CTP + L-Cysteine + 4-phosphopantothenate -> PPi + CMP + (R)-4'-Phosphopantothenoyl-L-cysteine in the cytosol. phosphopantothenate-cysteine ligase (EC 6.3.2.5), no gene assigned.
- H+ + (R)-4'-Phosphopantothenoyl-L-cysteine -> CO2 + Phosphopantetheine in the cytosol. N-[(R)-4'-Phosphopantothenoyl]-L-cysteine carboxy-lyase (EC 4.1.1.36), no gene assigned.
- ATP + Phosphopantetheine <-> PPi + Dephospho-CoA in the cytosol. ATP:pantetheine-4'-phosphate adenylyltransferase (EC 2.7.7.3), no gene assigned.
- ATP + Dephospho-CoA -> ADP + CoA in the cytosol. ATP:dephospho-CoA 3'-phosphotransferase (EC 2.7.1.24), no gene assigned.

Subsystem: Pantothenate and CoA biosynthesis